Organism: Fasciola hepatica. Proteins placed by automatic annotation (unreviewed entries).

Member: protein xylosyltransferase (EC 2.4.2.26). Genes: D915_003445 (A0A4E0RUV7)
  L-seryl-[protein] + UDP-alpha-D-xylose = 3-O-(beta-D-xylosyl)-L-seryl-[protein] + UDP + H(+) [RHEA:50192]
Other members. Genes: D915_005699 (A0A4E0RB16)

Pathway: heparan sulfate biosynthesis (glycan metabolism) in Fasciola hepatica.
